LXR-mediated signaling

Organism: Drosophila melanogaster
Source: Reactome R-DME-9024446; GO: intracellular receptor signaling pathway (GO:0030522)

Inferred computationally, by protein orthology, from the curated human pathway; names of forms and residue numbers follow that pathway's proteins.

References, PMID: 15499180, 16923397, 14572640, 18063918, 12819202, 22541735, 12454263, 25786697, 12538758, 9199332, 17107947, 24666673, 9874807, 16024918, 19258656, 11790787, 22370853, 12449021, 16511593, 28067791, 7744246, 19837721, 16871576

Part of: Signaling by Nuclear Receptors
Contains the pathways:
- LXRs regulate gene expression linked to cholesterol transport and efflux
- LXRs regulate gene expression to control bile acid homeostasis

Genes (sub-pathways included) (8): CG17002, EcR, HDAC3, Smr, ebi, nej, tai, usp